Heme O biosynthesis in Streptomyces roseus

Class: Porphyrin-containing compound metabolism. Proteins placed by automatic annotation (unreviewed entries).

Sub-pathway: heme O from protoheme
Step 1 of 1: heme o synthase (EC 2.5.1.141). Genes: ctaB (ACS04_12845, A0A0J7AK12)
  heme b + (2E,6E)-farnesyl diphosphate + H2O = Fe(II)-heme o + diphosphate [RHEA:28070]
